Organism: Roseinatronobacter bogoriensis subsp. barguzinensis. Proteins placed by automatic annotation (unreviewed entries).

Sub-pathway: (R)-lactate from methylglyoxal
Step 1 of 2: lactoylglutathione lyase (EC 4.4.1.5). Genes: gloA (BG454_08535, A0A2K8KIA0)
  (R)-S-lactoylglutathione = methylglyoxal + glutathione [RHEA:19069]
Step 2 of 2: hydroxyacylglutathione hydrolase (EC 3.1.2.6). Genes: gloB (BG454_09715, A0A2K8KE94)
  an S-(2-hydroxyacyl)glutathione + H2O = a 2-hydroxy carboxylate + glutathione + H(+) [RHEA:21864]

Pathway: methylglyoxal degradation (secondary metabolite metabolism) in Roseinatronobacter bogoriensis subsp. barguzinensis.
